LPS core biosynthesis in Niveispirillum lacus

Class: Bacterial outer membrane biogenesis. Proteins placed by automatic annotation (unreviewed entries).

Member: lipid IVA 3-deoxy-D-manno-octulosonic acid transferase (EC 2.4.99.12). Genes: CHU95_17555 (A0A255YTM2)
  lipid IVA (E. coli) + CMP-3-deoxy-beta-D-manno-octulosonate = alpha-Kdo-(2->6)-lipid IVA (E. coli) + CMP + H(+) [RHEA:28066]
